Lanosterol biosynthesis in Syrrhaptes paradoxus

Class: Terpene metabolism. Proteins placed by automatic annotation (unreviewed entries).

Sub-pathway: lanosterol from farnesyl diphosphate
Step 1 of 3: squalene synthase (EC 2.5.1.21). Genes: Fdft1 (SYRPAR_R07668, A0A7L3AR38)
  2 (2E,6E)-farnesyl diphosphate + NADPH + H(+) = squalene + 2 diphosphate + NADP(+) [RHEA:32295]
  2 (2E,6E)-farnesyl diphosphate + NADH + H(+) = squalene + 2 diphosphate + NAD(+) [RHEA:32299]
  presqualene diphosphate + NADH + H(+) = squalene + diphosphate + NAD(+) [RHEA:22228]
  2 (2E,6E)-farnesyl diphosphate = presqualene diphosphate + diphosphate [RHEA:22672]
  presqualene diphosphate + NADPH + H(+) = squalene + diphosphate + NADP(+) [RHEA:22232]
Step 2 of 3: squalene monooxygenase (EC 1.14.14.17). Genes: Sqle (SYRPAR_R11093, A0A7L3AVJ4)
  squalene + reduced [NADPH--hemoprotein reductase] + O2 = (S)-2,3-epoxysqualene + oxidized [NADPH--hemoprotein reductase] + H2O + H(+) [RHEA:25282]
